Purine metabolism in unclassified Alistipes (metagenomic species pangenome msp_0849)
Subsystem of Gut microbiome atlas model msp_0849, a genome-scale metabolic model of unclassified Alistipes (metagenomic species pangenome msp_0849). It holds 61 reactions.
The model file names no subsystems; reactions are grouped by the subsystem or pathway that their identifiers have in BiGG, VMH, KEGG or MetaCyc, so a group may be only a fragment of its pathway.

reaction | equation | compartment | EC | gene rule | PMID
rxn00062: ATP phosphohydrolase (protein-secreting) | H2O + ATP => ADP + Phosphate + H+ | cytosol | 3.6.1.3, 3.6.1.5, 3.6.1.8, 3.6.1.15, 3.6.3.1, 3.6.3.2, 3.6.3.3, 3.6.3.4, 3.6.3.5, 3.6.3.6, 3.6.3.7, 3.6.3.8, 3.6.3.9, 3.6.3.10, 3.6.3.11, 3.6.3.12, 3.6.3.14, 3.6.3.15, 3.6.3.16, 3.6.3.17, 3.6.3.18, 3.6.3.19, 3.6.3.20, 3.6.3.21, 3.6.3.22, 3.6.3.23, 3.6.3.24, 3.6.3.25, 3.6.3.26, 3.6.3.27, 3.6.3.28, 3.6.3.29, 3.6.3.30, 3.6.3.31, 3.6.3.32, 3.6.3.33, 3.6.3.34, 3.6.3.35, 3.6.3.36, 3.6.3.37, 3.6.3.38, 3.6.3.39, 3.6.3.40, 3.6.3.41, 3.6.3.42, 3.6.3.43, 3.6.3.44, 3.6.3.46, 3.6.3.47, 3.6.3.48, 3.6.3.49, 3.6.3.50, 3.6.3.51, 3.6.3.52, 3.6.3.53, 3.6.4.1, 3.6.4.2, 3.6.4.3, 3.6.4.4, 3.6.4.5, 3.6.4.6, 3.6.4.7, 3.6.4.8, 3.6.4.9, 3.6.4.10, 3.6.4.11, 3.6.1.- | - | -
rxn00065: ATP pyrophosphate-lyase (cyclizing) | ATP => PPi + cAMP | cytosol | 4.6.1.1 | - | -
rxn00140: Adenosine 3',5'-phosphate 5'-nucleotidohydrolase | H2O + cAMP => AMP | cytosol | 3.1.4.17 | - | -
rxn00097: ATP:AMP phosphotransferase | ATP + AMP <=> 2 ADP | cytosol | 2.7.4.3 | - | -
rxn00131: AMP phosphoribohydrolase | H2O + AMP <=> ribose-5-phosphate + Adenine | cytosol | 3.2.2.4 | - | -
rxn00139: AMP:pyrophosphate phosphoribosyltransferase | PRPP + Adenine => PPi + AMP | cytosol | 2.4.2.7, 2.4.2.8 | - | -
rxn00926: Adenine aminohydrolase | H2O + H+ + Adenine => NH3 + HYXN | cytosol | 3.5.4.2 | - | -
rxn00836: IMP:pyrophosphate phosphoribosyltransferase | PRPP + HYXN => PPi + IMP | cytosol | 2.4.2.8 | - | -
rxn00831: Inosine 5'-monophosphate phosphohydrolase | H2O + IMP => Phosphate + H+ + Inosine | cytosol | 3.1.3.5, 3.1.3.5 | - | -
rxn01358: inosine:orthophosphate ribosyltransferase | Phosphate + H+ + Inosine <=> HYXN + Ribose 1-phosphate | cytosol | 2.4.2.1, 2.4.2.15 | - | -
rxn01985: Deoxyinosine:orthophosphate ribosyltransferase | Phosphate + H+ + Deoxyinosine <=> HYXN + deoxyribose-1-phosphate | cytosol | 2.4.2.1, 2.4.2.4 | - | -
rxn01446: Deoxyguanosine:orthophosphate ribosyltransferase | Phosphate + H+ + Deoxyguanosine <=> Guanine + deoxyribose-1-phosphate | cytosol | 2.4.2.1, 2.4.2.4 | - | -
rxn00915: GMP:pyrophosphate phosphoribosyltransferase | PRPP + Guanine => PPi + GMP | cytosol | 2.4.2.7, 2.4.2.8, 2.4.2.22 | - | -
rxn00239: ATP:(d)GMP phosphotransferase | ATP + GMP <=> ADP + GDP | cytosol | 2.7.4.8 | - | -
rxn00913: Guanosine 5'-monophosphate phosphohydrolase | H2O + GMP => Phosphate + H+ + Guanosine | cytosol | 3.1.3.5, 3.1.3.5 | - | -
rxn01548: guanosine:orthophosphate ribosyltransferase | Phosphate + H+ + Guanosine <=> Guanine + Ribose 1-phosphate | cytosol | 2.4.2.1, 2.4.2.15 | - | -
rxn01138: Adenosine:orthophosphate ribosyltransferase | Phosphate + H+ + Adenosine <=> Adenine + Ribose 1-phosphate | cytosol | 2.4.2.1 | - | -
rxn01859: Deoxyadenosine:orthophosphate ribosyltransferase | Phosphate + H+ + Deoxyadenosine <=> Adenine + deoxyribose-1-phosphate | cytosol | 2.4.2.1, 2.4.2.4 | - | -
rxn01649: Xanthosine:orthophosphate ribosyltransferase | Phosphate + H+ + Xanthosine <=> XAN + Ribose 1-phosphate | cytosol | 2.4.2.1 | - | -
rxn01544: XMP:pyrophosphate phosphoribosyltransferase | PRPP + XAN => PPi + XMP | cytosol | 2.4.2.22, 2.4.2.8 | - | -
rxn00834: IMP:NAD+ oxidoreductase | H2O + NAD + IMP <=> NADH + H+ + XMP | cytosol | 1.1.1.205 | - | -
rxn00916: Xanthosine-5'-phosphate:ammonia ligase (AMP-forming) | ATP + NH3 + XMP <=> PPi + AMP + H+ + GMP | cytosol | 6.3.4.1, 6.3.5.2 | - | -
rxn00917: Xanthosine-5'-phosphate:L-glutamine amido-ligase (AMP-forming) | H2O + ATP + L-Glutamine + XMP => PPi + AMP + L-Glutamate + H+ + GMP | cytosol | 6.3.5.2 | - | -
rxn01961: Xanthosine 5'-phosphate phosphohydrolase | H2O + XMP => Phosphate + H+ + Xanthosine | cytosol | 3.1.3.5, 3.1.3.5 | - | -
rxn00832: IMP 1,2-hydrolase (decyclizing) | H2O + IMP <=> FAICAR | cytosol | 3.5.4.10 | - | -
rxn00838: IMP:L-aspartate ligase (GDP-forming) | GTP + L-Aspartate + IMP <=> Phosphate + GDP + 2 H+ + Adenylosuccinate | cytosol | 6.3.4.4 | - | -
rxn00800: N6-(1,2-Dicarboxyethyl)AMP AMP-lyase | Adenylosuccinate <=> AMP + Fumarate | cytosol | 4.3.2.2 | - | -
rxn03136: 1-(5'-Phosphoribosyl)-5-amino-4-(N-succinocarboxamide)-imidazole | SAICAR <=> Fumarate + AICAR | cytosol | 4.3.2.2 | - | -
rxn03137: 10-Formyltetrahydrofolate:5'-phosphoribosyl-5-amino-4- | 10-Formyltetrahydrofolate + AICAR => Tetrahydrofolate + FAICAR | cytosol | 2.1.2.3 | - | -
rxn00132: Adenosine 5'-monophosphate phosphohydrolase | H2O + AMP => Phosphate + H+ + Adenosine | cytosol | 3.1.3.5, 3.1.3.5 | - | -
rxn00134: ATP:adenosine 5'-phosphotransferase | ATP + Adenosine => ADP + AMP | cytosol | 2.7.1.20, 2.7.1.74 | - | -
rxn00133: P1,P4-Bis(5'-adenosyl) tetraphosphate nucleotidohydrolase | H2O + AppppA => ATP + AMP | cytosol | 3.6.1.17 | - | -
rxn00301: Guanosine 5'-triphosphate pyrophosphohydrolase | H2O + GTP => PPi + GMP | cytosol | 3.6.1.8, 3.6.1.19 | - | -
rxn00303: ATP:GTP 3'-pyrophosphotransferase | ATP + GTP => AMP + Guanosine 5'-triphosphate,3'-diphosphate | cytosol | 2.7.6.5 | - | -
rxn02449: Guanosine 3'-diphosphate 5'-triphosphate 5'-phosphohydrolase | H2O + Guanosine 5'-triphosphate,3'-diphosphate => Phosphate + H+ + Guanosine 3',5'-bis(diphosphate) | cytosol | 3.6.1.11, 3.6.1.40 | - | -
rxn00304: GTP:pyruvate O2-phosphotransferase | GDP + Phosphoenolpyruvate => Pyruvate + GTP | cytosol | 2.7.1.40 | - | -
rxn00307: GTP pyrophosphate-lyase (cyclizing) | GTP => PPi + cGMP | cytosol | 4.6.1.1, 4.6.1.2 | - | -
rxn00514: Inosine 5'-triphosphate pyrophosphohydrolase | H2O + ITP => PPi + IMP | cytosol | 3.6.1.8, 3.6.1.19 | - | -
rxn00775: ADPribose ribophosphohydrolase | H2O + ADPribose => AMP + ribose-5-phosphate | cytosol | 3.6.1.13 | - | -
rxn00790: 5-Phosphoribosylamine:pyrophosphate phosphoribosyltransferase | H2O + L-Glutamine + PRPP => PPi + L-Glutamate + 5-Phosphoribosylamine | cytosol | 2.4.2.14 | - | -
rxn02895: 5-Phospho-D-ribosylamine:glycine ligase (ADP-forming) | ATP + Glycine + 5-Phosphoribosylamine => ADP + Phosphate + H+ + GAR | cytosol | 6.3.4.13 | - | -
rxn03004: 10-Formyltetrahydrofolate:5'-phosphoribosylglycinamide | 10-Formyltetrahydrofolate + GAR => H+ + Tetrahydrofolate + N-Formyl-GAR | cytosol | 2.1.2.2 | - | -
rxn03084: 5'-Phosphoribosylformylglycinamide:L-glutamine amido-ligase | H2O + ATP + L-Glutamine + N-Formyl-GAR => ADP + Phosphate + L-Glutamate + H+ + 5'-Phosphoribosylformylglycinamidine | cytosol | 6.3.5.3 | - | -
rxn02937: 2-(Formamido)-N1-(5-phosphoribosyl)acetamidine cyclo-ligase | ATP + 5'-Phosphoribosylformylglycinamidine <=> ADP + Phosphate + H+ + AIR | cytosol | 6.3.3.1 | - | -
rxn05114: 5-amino-1-(5-phospho-D-ribosyl)imidazole:carbon-dioxide ligase | ATP + H2CO3 + AIR => ADP + Phosphate + 2 H+ + 5-phosphoribosyl-5-carboxyaminoimidazole | cytosol | 6.3.4.18 | - | -
rxn01962: XTP pyrophosphohydrolase | H2O + XTP => PPi + XMP | cytosol | 3.6.1.19 | - | -
rxn02518: 2'-Deoxyinosine-5'-triphosphate pyrophosphohydrolase | H2O + dITP => PPi + dIMP | cytosol | 3.6.1.19 | - | -
rxn02521: 2',3'-Cyclic AMP 3'-nucleotidohydrolase | H2O + 2',3'-Cyclic AMP => 3'-AMP | cytosol | 3.1.4.16 | - | -
rxn01139: 3'-Adenosine monophosphate phosphohydrolase | H2O + 3'-AMP => Phosphate + H+ + Adenosine | cytosol | 3.1.3.6 | - | -
rxn03147: 1-(5-Phosphoribosyl)-5-amino-4-carboxyimidazole:L-aspartate ligase | ATP + L-Aspartate + 5'-Phosphoribosyl-4-carboxy-5-aminoimidazole => ADP + Phosphate + 2 H+ + SAICAR | cytosol | 6.3.2.6 | - | -
rxn03483: 2',3'-Cyclic GMP 3'-nucleotidohydrolase | H2O + 2',3'-Cyclic GMP => Gp | cytosol | 3.1.4.16 | - | -
rxn01549: Guanosine 3'-phosphate phosphohydrolase | H2O + Gp => Phosphate + H+ + Guanosine | cytosol | 3.1.3.6 | - | -
rxn04453: 5-Hydroxyisourate amidohydrolase | H2O + 5-Hydroxyisourate => H+ + 5-Hydroxy-2-oxo-4-ureido-2,5-dihydro-1H-imidazole-5-carboxylate | cytosol | 3.5.2.17 | - | -
rxn05115: 5-carboxyamino-1-(5-phospho-D-ribosyl)imidazole carboxymutase | 5'-Phosphoribosyl-4-carboxy-5-aminoimidazole => H+ + 5-phosphoribosyl-5-carboxyaminoimidazole | cytosol | 5.4.99.18 | - | -
rxn05233: Ribonucleotide reductase: GDP | GDP + trdrd => H2O + dGDP + trdox | cytosol | 1.17.4.1 | - | -
rxn01354: dATP:pyruvate O2-phosphotransferase | Phosphoenolpyruvate + dGDP => Pyruvate + dGTP | cytosol | 2.7.1.40 | - | -
rxn01351: 2'-Deoxyguanosine 5'-triphosphate pyrophosphohydrolase | H2O + dGTP => PPi + dGMP | cytosol | 3.6.1.19 | - | -
rxn01445: 2'-Deoxyguanosine 5'-monophosphate phosphohydrolase | H2O + dGMP => Phosphate + H+ + Deoxyguanosine | cytosol | 3.1.3.5, 3.1.3.5 | - | -
rxn01444: ATP:deoxyguanosine 5'-phosphotransferase | ATP + Deoxyguanosine => ADP + dGMP | cytosol | 2.7.1.113 | - | -
rxn01509: ATP:(d)GMP phosphotransferase | ATP + dGMP <=> ADP + dGDP | cytosol | 2.7.4.12, 2.7.4.8 | - | -
rxn05234: Ribonucleotide reductase: GTP | GTP + trdrd => H2O + dGTP + trdox | cytosol | 1.17.4.2 | - | -